Regulation of CDH1 Gene Transcription

Organism: Danio rerio
Source: Reactome R-DRE-9764560

Inferred computationally, by protein orthology, from the curated human pathway; names of forms and residue numbers follow that pathway's proteins.

Part of: Regulation of CDH1 Expression and Function
Child pathways:
- Negative Regulation of CDH1 Gene Transcription

References, PMID: 16707460, 17224907, 21908891, 26905733, 9328434, 20356845, 30206221, 15467754, 23298185, 22974583, 20871592, 23466526, 17130829, 23376074, 18519590, 28135249, 9632747, 17409452, 25870236, 24570268, 26842802, 29069783, 30542730, 19597490, 14673164, 31957176, 21081648, 32892698, 25251281, 26717907, 33608512, 24297167, 16341228, 25483064, 29729076, 16849535, 20501852, 29705334, 18726704, 34354866, 24293408, 18321996, 24293287, 30898548, 25138274, 34727382, 21983900, 23873099, 25779673, 23453623, 18593909, 16943193, 10655587, 21746878, 23054398, 12665527, 23945386, 30097516, 18062917, 12391156, 10655586, 26303947, 36420658, 11912130, 22205962, 22562246, 22147512, 33718155

Members (sub-pathways included) (34): E7FE07, R4GE15, ctbp1, ctbp2a, eed, ezh2, h2af1al, h2ax, h2ax1, h2az2a, h2az2b, hist1h2a10, hist1h2a3, hist1h2a4, hist1h2a6, hist2h2l, hist2h3ca1, kmt5aa, rbbp4, rbbp7, si:ch1073-153i20.5, si:ch1073-159d7.11, si:ch1073-159d7.2, si:ch211-113a14.25, si:dkey-23a13.22, si:dkey-261m9.19, si:dkey-261m9.6, smarca4a, suz12b, twist1b, zeb1b, zgc:173585, zgc:173587, zgc:194989